Cryptococcus neoformans var. grubii H99 (sysyboom/iCNG99): Aflatoxin biosynthesis
Organism: Cryptococcus neoformans
7 reactions and 6 genes.

- Versiconal → Versicolorin B + H2O in the cytoplasm. versiconal hydro-lyase (versicolorin-B forming) (EC 4.2.1.143), encoded by CNAG_06081.
- H+ + 5'-Oxoaverantin → H2O + (1'S,5'S)-Averufin in the cytoplasm. 5'-oxoaverantin hydro-lyase [(1'S,5'S)-averufin forming] (EC 4.2.1.142), encoded by CNAG_06081.
- HCO3- + ATP + Acetyl-CoA → Orthophosphate + Malonyl-CoA + H+ + ADP in the cytoplasm. acetyl-CoA:carbon-dioxide ligase (ADP-forming) (EC 6.4.1.2), encoded by CNAG_05759 or CNAG_01680 or CNAG_05907. homology;annotation
- HCO3- + ATP + Acetyl-CoA → Orthophosphate + Malonyl-CoA + H+ + ADP in the mitochondria. acetyl-CoA:carbon-dioxide ligase (ADP-forming) (EC 6.4.1.2), encoded by CNAG_05759 or CNAG_01680 or CNAG_05907. homology;annotation
- NADPH + 1'-Hydroxyversicolorone → Versicolorone + NADP+ in the cytoplasm. versicolorone:NADP+ oxidoreductase (EC 1.1.1.353), encoded by CNAG_01952 or CNAG_02717.
- Versiconal hemiacetal acetate + NADPH → Versiconol acetate + NADP+ in the cytoplasm. versiconol-acetate:NADP+ oxidoreductase (EC 1.1.1.353), encoded by CNAG_01952 or CNAG_02717.
- Versiconal + NADPH → Versiconol + NADP+ in the cytoplasm. versiconol:NADP+ oxidoreductase (EC 1.1.1.353), encoded by CNAG_01952 or CNAG_02717.

Genes: CNAG_06081, CNAG_05759, CNAG_01680, CNAG_05907, CNAG_01952, CNAG_02717